Hydrogen sulfide biosynthesis in Streptomyces jumonjinensis

Class: Sulfur metabolism. Proteins placed by automatic annotation (unreviewed entries).

Sub-pathway: sulfite from sulfate
Step 2 of 3: adenylyl-sulfate kinase (EC 2.7.1.25). Genes: cysC (FF041_19560, A0A646KJS3)
  adenosine 5'-phosphosulfate + ATP = 3'-phosphoadenylyl sulfate + ADP + H(+) [RHEA:24152]
